Pathway: Sphingolipid metabolism - Serinus canaria (common canary)
KEGG pathway scan00600
Organism: Serinus canaria (common canary) (Eukaryotes > Animals > Birds > Passeriformes)
The steps and any description are KEGG's general ones. This genome's genes are matched to them by orthology.
Class: Metabolism > Lipid metabolism

[Sphingosine biosynthesis (module M00099, complete in this genome)]
1. Palmitoyl-CoA => 3-Dehydrosphinganine. Palmitoyl-CoA + L-Serine <=> 3-Dehydrosphinganine + CoA + CO2 (R01281, EC 2.3.1.50). Catalysed by serine palmitoyltransferase: SPTLC3 (103819270), SPTLC1 (103821284), SPTLC2 (103826502).
2. 3-Dehydrosphinganine => Sphinganine. Sphinganine + NADP+ <=> 3-Dehydrosphinganine + NADPH + H+ (R02978, EC 1.1.1.102). Catalysed by 3-dehydrosphinganine reductase: KDSR (103815269).
3. Sphinganine => Dihydroceramide. Acyl-CoA + Sphinganine <=> CoA + Dihydroceramide (R06517, EC 2.3.1.291, 2.3.1.297, 2.3.1.298, 2.3.1.299). Catalysed by sphingoid base N-stearoyltransferase: CERS1 (108963610); sphingoid base N-palmitoyltransferase: CERS6 (103814409), CERS5 (103823883); very-long-chain ceramide synthase: 103821875, 103821972, 103824026; very-long-chain ceramide synthase / ultra-long-chain ceramide synthase: CERS3 (103816094).
4. Dihydroceramide => N-Acylsphingosine. Dihydroceramide + 2 Ferrocytochrome b5 + Oxygen + 2 H+ <=> N-Acylsphingosine + 2 Ferricytochrome b5 + 2 H2O (R06519, EC 1.14.19.17). Catalysed by sphingolipid 4-desaturase/C4-monooxygenase: DEGS1 (103819278), DEGS2 (103826431).
5. N-Acylsphingosine => Sphingosine. N-Acylsphingosine + H2O <=> Fatty acid + Sphingosine (R01494, EC 3.5.1.23). Catalysed by alkaline ceramidase: ACER2 (103819515), ACER1 (103821916); acid ceramidase: ASAH1 (103826204); neutral ceramidase: 103814224.

[Lactosylceramide biosynthesis (module M00066, complete in this genome)]
1. N-Acylsphingosine => Glucosylceramide. UDP-glucose + N-Acylsphingosine <=> UDP + Glucosylceramide (R01497, EC 2.4.1.80). Catalysed by ceramide glucosyltransferase: UGCG (103824479).
2. Glucosylceramide => Lactosylceramide. Glucosylceramide + UDP-alpha-D-galactose <=> Lactosylceramide + UDP (R03354, EC 2.4.1.274). Catalysed by beta-1,4-galactosyltransferase 6: B4GALT6 (103827214); beta-1,4-galactosyltransferase 5: B4GALT5 (103818902).

[Sphingosine degradation (module M00100, complete in this genome)]
1. Sphingosine => Sphingosine 1-phosphate. Sphingosine + ATP <=> Sphingosine 1-phosphate + ADP (R01926, EC 2.7.1.91). Catalysed by sphingosine kinase: SPHK1 (103819871).
2. Sphingosine 1-phosphate => Ethanolamine phosphate. Sphingosine 1-phosphate <=> Ethanolamine phosphate + Hexadecenal (R06516, EC 4.1.2.27). Catalysed by sphinganine-1-phosphate aldolase: SGPL1 (103823720).

[Sulfoglycolipids biosynthesis, ceramide/1-alkyl-2-acylglycerol => sulfatide/seminolipid (module M00067, complete in this genome)]
1. N-Acylsphingosine => Galactosylceramide. UDP-alpha-D-galactose + N-Acylsphingosine <=> UDP + Galactosylceramide (R01500, EC 2.4.1.47). Catalysed by ceramide galactosyltransferase: 103813974, UGT8 (103815551).
2. Galactosylceramide => Sulfatide. 3'-Phosphoadenylyl sulfate + Galactosylceramide <=> Adenosine 3',5'-bisphosphate + Sulfatide (R04017, EC 2.8.2.11). Catalysed by galactosylceramide sulfotransferase: GAL3ST1 (103817981).
3. New starting compound: 1-Alkyl-2-acylglycerol => Galactosyl-1-alkyl-2-acylglycerol. 1-Alkyl-2-acylglycerol + UDP-alpha-D-galactose <=> Galactosyl-1-alkyl-2-acylglycerol + UDP (R10804, EC 2.4.1.47). Catalysed by ceramide galactosyltransferase: 103813974, UGT8.
4. Galactosyl-1-alkyl-2-acylglycerol => Seminolipid. 3'-Phosphoadenylyl sulfate + Galactosyl-1-alkyl-2-acylglycerol <=> Adenosine 3',5'-bisphosphate + Seminolipid (R10805, EC 2.8.2.11). Catalysed by galactosylceramide sulfotransferase: GAL3ST1.

[Further reactions]
Dihydroceramide => Sphinganine. Dihydroceramide + H2O <=> Fatty acid + Sphinganine (R06518, EC 3.5.1.23). Catalysed by dihydroceramidase: ACER3 (103827212); acid ceramidase: ASAH1; neutral ceramidase: 103814224.
Sphinganine => Sphinganine 1-phosphate. ATP + Sphinganine <=> ADP + Sphinganine 1-phosphate (R02976, EC 2.7.1.91). Catalysed by sphingosine kinase: SPHK1.
Sphinganine 1-phosphate => Ethanolamine phosphate. Sphinganine 1-phosphate <=> Ethanolamine phosphate + Hexadecanal (R02464, EC 4.1.2.27). Catalysed by sphinganine-1-phosphate aldolase: SGPL1.
Sphinganine 1-phosphate => Sphinganine. Sphinganine 1-phosphate + H2O <=> Sphinganine + Orthophosphate (R06520, EC 3.1.3.4). Catalysed by phospholipid phosphatase: PLPP3 (103815204), PLPP1 (103821097), PLPP2 (103821938); sphingosine-1-phosphate phosphatase 1: SGPP1 (103826857); sphingosine-1-phosphate phosphotase 2: SGPP2 (103815661).
Phytoceramide => Phytosphingosine. Phytoceramide + H2O <=> Fatty acid + Phytosphingosine (R06528, EC 3.5.1.23). Catalysed by acid ceramidase: ASAH1; neutral ceramidase: 103814224.
N-Acylsphingosine => Ceramide 1-phosphate. ATP + N-Acylsphingosine <=> ADP + Ceramide 1-phosphate (R01495, EC 2.7.1.138). Catalysed by ceramide kinase: CERK (103813710).
Ceramide 1-phosphate => N-Acylsphingosine. Ceramide 1-phosphate + H2O <=> N-Acylsphingosine + Orthophosphate (R06522, EC 3.1.3.4). Catalysed by phospholipid phosphatase: PLPP3, PLPP1, PLPP2; sphingosine-1-phosphate phosphatase 1: SGPP1; sphingosine-1-phosphate phosphotase 2: SGPP2.
Galactosylceramide => N-Acylsphingosine. Galactosylceramide + H2O <=> D-Galactose + N-Acylsphingosine (R03617, EC 3.2.1.46). Catalysed by galactosylceramidase: GALC (103826899).
Sphingomyelin => N-Acylsphingosine. Sphingomyelin + H2O <=> N-Acylsphingosine + Choline phosphate (R02541, EC 3.1.4.12). Catalysed by sphingomyelin phosphodiesterase: SMPD1 (103824415); sphingomyelin phosphodiesterase 2: SMPD2 (103823287); sphingomyelin phosphodiesterase 3: SMPD3 (103816641); sphingomyelin phosphodiesterase 4: SMPD4 (103818007); ectonucleotide pyrophosphatase/phosphodiesterase family member 7: ENPP7 (103819932).
N-Acylsphingosine <=> Sphingomyelin. N-Acylsphingosine + Phosphatidylcholine <=> Sphingomyelin + 1,2-Diacyl-sn-glycerol (R08969, EC 2.7.8.27). Catalysed by sphingomyelin synthase / ceramide phosphoethanolamine synthase / phosphatidylethanolamine phospholipase C: SGMS1 (103814070), SGMS2 (103826010).
N-Acylsphingosine => Ceramide phosphoethanolamine. Phosphatidylethanolamine + N-Acylsphingosine <=> Ceramide phosphoethanolamine + 1,2-Diacyl-sn-glycerol (R13541, EC 2.7.8.48). Catalysed by sphingomyelin synthase / ceramide phosphoethanolamine synthase / phosphatidylethanolamine phospholipase C: SGMS1, SGMS2; ceramide phosphoethanolamine synthase / phosphatidylethanolamine phospholipase C: SAMD8 (103814010).
Digalactosylceramide => Galactosylceramide. Digalactosylceramide + H2O <=> Galactosylceramide + D-Galactose (R04019, EC 3.2.1.22). Catalysed by alpha-galactosidase: GLA (103824263).
Digalactosylceramide => Digalactosylceramide sulfate. 3'-Phosphoadenylyl sulfate + Digalactosylceramide <=> Adenosine 3',5'-bisphosphate + Digalactosylceramide sulfate (R05105, EC 2.8.2.11). Catalysed by galactosylceramide sulfotransferase: GAL3ST1.
Sphingosine => N-Acylsphingosine. Acyl-CoA + Sphingosine <=> CoA + N-Acylsphingosine (R01496, EC 2.3.1.291, 2.3.1.297, 2.3.1.298, 2.3.1.299). Catalysed by sphingoid base N-stearoyltransferase: CERS1; sphingoid base N-palmitoyltransferase: CERS6, CERS5; very-long-chain ceramide synthase: 103821875, 103821972, 103824026; very-long-chain ceramide synthase / ultra-long-chain ceramide synthase: CERS3.
Sphingosine => Psychosine. UDP-alpha-D-galactose + Sphingosine <=> UDP + Psychosine (R01928, EC 2.4.1.47). Catalysed by ceramide galactosyltransferase: 103813974, UGT8.
Psychosine => Sphingosine. Psychosine + H2O <=> D-Galactose + Sphingosine (R13179, EC 3.2.1.46). Catalysed by galactosylceramidase: GALC.
Glucosylceramide => N-Acylsphingosine. Glucosylceramide + H2O <=> D-Glucose + N-Acylsphingosine (R01498, EC 3.2.1.45). Catalysed by glucosylceramidase: 103823954, 103823955, 103824035; non-lysosomal glucosylceramidase: GBA2 (103822922).
Lactosylceramide => Glucosylceramide. Lactosylceramide + H2O <=> Glucosylceramide + D-Galactose (R03355, EC 3.2.1.23). Catalysed by beta-galactosidase: GLB1 (103813171).
Lactosylceramide => Lactosylceramide sulfate. 3'-Phosphoadenylyl sulfate + Lactosylceramide <=> Adenosine 3',5'-bisphosphate + Lactosylceramide sulfate (R12960, EC 2.8.2.11). Catalysed by galactosylceramide sulfotransferase: GAL3ST1.
Gangliotriaosylceramide-II3 sulfate => Lactosylceramide sulfate. Gangliotriaosylceramide-II3 sulfate + H2O <=> Lactosylceramide sulfate + N-Acetyl-D-galactosamine (R12963, EC 3.2.1.52). Catalysed by hexosaminidase: HEXA (103816148), HEXB (103819481).
Sphingosine 1-phosphate => Sphingosine. Sphingosine 1-phosphate + H2O <=> Sphingosine + Orthophosphate (R06521, EC 3.1.3.4). Catalysed by phospholipid phosphatase: PLPP3, PLPP1, PLPP2; sphingosine-1-phosphate phosphatase 1: SGPP1; sphingosine-1-phosphate phosphotase 2: SGPP2.
GM4 => Galactosylceramide. Galactosylceramide + N-Acetylneuraminate <=> GM4 + H2O (R04018, EC 3.2.1.18). Catalysed by sialidase-2/3/4: NEU2 (103815462), NEU4 (103815515), NEU3 (103818433).
Globoside => alpha-D-Galactosyl-(1->4)-beta-D-galactosyl-(1->4)-beta-D-glucosyl-(1<->1)-ceramide. alpha-D-Galactosyl-(1->4)-beta-D-galactosyl-(1->4)-beta-D-glucosyl-(1<->1)-ceramide + N-Acetyl-D-galactosamine <=> Globoside + H2O (R04184, EC 3.2.1.52). Catalysed by hexosaminidase: HEXA, HEXB.
alpha-D-Galactosyl-(1->4)-beta-D-galactosyl-(1->4)-beta-D-glucosyl-(1<->1)-ceramide => Lactosylceramide. alpha-D-Galactosyl-(1->4)-beta-D-galactosyl-(1->4)-beta-D-glucosyl-(1<->1)-ceramide + H2O <=> D-Galactose + Lactosylceramide (R03618, EC 3.2.1.22). Catalysed by alpha-galactosidase: GLA.
D-Galactosyl-N-acetyl-D-galactosaminyl-(N-acetylneuraminyl)-D-galactosyl-D-glucosylceramide => N-Acetyl-D-galactosaminyl-(N-acetylneuraminyl)-D-galactosyl-D-glucosylceramide. D-Galactosyl-N-acetyl-D-galactosaminyl-(N-acetylneuraminyl)-D-galactosyl-D-glucosylceramide + H2O <=> N-Acetyl-D-galactosaminyl-(N-acetylneuraminyl)-D-galactosyl-D-glucosylceramide + D-Galactose (R04633, EC 3.2.1.23). Catalysed by beta-galactosidase: GLB1.
N-Acetyl-D-galactosaminyl-(N-acetylneuraminyl)-D-galactosyl-D-glucosylceramide => GM3. N-Acetyl-D-galactosaminyl-(N-acetylneuraminyl)-D-galactosyl-D-glucosylceramide + H2O <=> GM3 + N-Acetyl-D-galactosamine (R04586, EC 3.2.1.52). Catalysed by hexosaminidase: HEXA, HEXB.
GM3 => Lactosylceramide. Lactosylceramide + N-Acetylneuraminate <=> GM3 + H2O (R03491, EC 3.2.1.18). Catalysed by sialidase-2/3/4: NEU2, NEU4, NEU3.
GA1 => GA2. GA1 + H2O <=> GA2 + D-Galactose (R05112, EC 3.2.1.23). Catalysed by beta-galactosidase: GLB1.
GA2 => Lactosylceramide. GA2 + H2O <=> Lactosylceramide + N-Acetyl-D-galactosamine (R03492, EC 3.2.1.52). Catalysed by hexosaminidase: HEXA, HEXB.
D-Glucosylsphingosine => Sphingosine. D-Glucosylsphingosine + H2O <=> D-Glucose + Sphingosine (R13178, EC 3.2.1.45). Catalysed by glucosylceramidase: 103823954, 103823955, 103824035; non-lysosomal glucosylceramidase: GBA2.

[Other genes on the map]
GM2A (103817489): ganglioside GM2 activator [K12383]
PSAP (103823730): prosaposin isoform X5 [K12382]
103823751: LOW QUALITY PROTEIN: prosaposin-like [K12382]

[Compounds on the reference map, across all species]
L-Serine; Palmitoyl-CoA; N-Acylsphingosine; Sphingosine; Ethanolamine phosphate; Sphingomyelin; Sphinganine; Sphinganine 1-phosphate; Glucosylceramide; Lactosylceramide; Psychosine; Galactosylceramide; 3-Dehydrosphinganine; Ceramide 1-phosphate; D-Glucosylsphingosine; Globoside; Lactosylceramide sulfate; Sphingosyl-phosphocholine; GM3; alpha-D-Galactosyl-(1->4)-beta-D-galactosyl-(1->4)-beta-D-glucosyl-(1<->1)-ceramide; N-Acetyl-D-galactosaminyl-(N-acetylneuraminyl)-D-galactosyl-D-glucosylceramide; D-Galactosyl-N-acetyl-D-galactosaminyl-(N-acetylneuraminyl)-D-galactosyl-D-glucosylceramide; Ceramide 2-aminoethylphosphonate; Ceramide phosphoethanolamine; Sphingosine 1-phosphate; Sulfatide; Digalactosylceramide; Digalactosylceramide sulfate; GM4; GA2; GA1; Dihydroceramide; Phytosphingosine; Phytoceramide; Gangliotriaosylceramide-II3 sulfate; Oxidized ceramide

[Modules complete in this genome]
Lactosylceramide biosynthesis (M00066)
Sphingosine biosynthesis (M00099)
Sphingosine degradation (M00100)
Sulfoglycolipids biosynthesis, ceramide/1-alkyl-2-acylglycerol => sulfatide/seminolipid (M00067)
Ceramide biosynthesis (M00094)

[Related pathways]
Glycine, serine and threonine metabolism; Glycosphingolipid biosynthesis - lacto and neolacto series; Glycosphingolipid biosynthesis - globo and isoglobo series; Glycosphingolipid biosynthesis - ganglio series
